L-lysine biosynthesis via DAP pathway in Alienimonas californiensis

Class: Amino-acid biosynthesis. Proteins placed by automatic annotation (unreviewed entries).

Sub-pathway: (S)-tetrahydrodipicolinate from L-aspartate
Step 1 of 4: aspartate kinase (EC 2.7.2.4). Genes: lysC (CA12_17650, A0A517P8I7)
  L-aspartate + ATP = 4-phospho-L-aspartate + ADP [RHEA:23776]
Step 2 of 4: aspartate-semialdehyde dehydrogenase (EC 1.2.1.11). Genes: asd (CA12_32530, A0A517PCT5)
  L-aspartate 4-semialdehyde + phosphate + NADP(+) = 4-phospho-L-aspartate + NADPH + H(+) [RHEA:24284]
Step 3 of 4: 4-hydroxy-tetrahydrodipicolinate synthase (EC 4.3.3.7). Genes: dapA_1 (CA12_07190, A0A517P5I8)
  L-aspartate 4-semialdehyde + pyruvate = (2S,4S)-4-hydroxy-2,3,4,5-tetrahydrodipicolinate + H2O + H(+) [RHEA:34171]
Step 4 of 4: 4-hydroxy-tetrahydrodipicolinate reductase (EC 1.17.1.8). Genes: dapB (CA12_40540, A0A517PEW5)
  (S)-2,3,4,5-tetrahydrodipicolinate + NAD(+) + H2O = (2S,4S)-4-hydroxy-2,3,4,5-tetrahydrodipicolinate + NADH + H(+) [RHEA:35323]
  (S)-2,3,4,5-tetrahydrodipicolinate + NADP(+) + H2O = (2S,4S)-4-hydroxy-2,3,4,5-tetrahydrodipicolinate + NADPH + H(+) [RHEA:35331]

Sub-pathway: LL-2,6-diaminopimelate from (S)-tetrahydrodipicolinate (aminotransferase route)
Step 1 of 1: LL-diaminopimelate aminotransferase (EC 2.6.1.83). Genes: dapL (CA12_09190, A0A517P625)
  (2S,6S)-2,6-diaminopimelate + 2-oxoglutarate = (S)-2,3,4,5-tetrahydrodipicolinate + L-glutamate + H2O + H(+) [RHEA:23988]

Sub-pathway: DL-2,6-diaminopimelate from LL-2,6-diaminopimelate
Step 1 of 1: diaminopimelate epimerase (EC 5.1.1.7). Genes: dapF (CA12_15870, A0A517P815)
  (2S,6S)-2,6-diaminopimelate = meso-2,6-diaminopimelate [RHEA:15393]
